Photosynthesis > calvin cycle > ribose 5-phosphate isomerase
Quercus lobata, MapMan bin assignment (PLAZA 5.0)

Identifier: 1.2.9
Parent bin: Photosynthesis > calvin cycle

Genes assigned to this bin (1):
- EMB3119 (Ribose 5-phosphate isomerase, type A protein)
